Starch and sucrose metabolism - Actinobacillus genomosp. 1
KEGG pathway agp00500
Organism: Actinobacillus genomosp. 1 (Prokaryotes > Bacteria > other Gammaproteobacteria > Actinobacillus)
Derived from the reference map by orthology, which does not show that the pathway is active here.
Class: Metabolism > Carbohydrate metabolism

Glycogen biosynthesis, glucose-1P => glycogen/starch (module M00854, complete in this genome):
(1) D-Glucose 1-phosphate => UDP-glucose. UTP + D-Glucose 1-phosphate <=> Diphosphate + UDP-glucose (R00289, EC 2.7.7.9). Catalysed by UTP--glucose-1-phosphate uridylyltransferase: galU (NYR63_03345).
(2) UDP-glucose => Amylose. Reaction R00292. No gene is listed for this step.
(3) From the substrate of step 1: D-Glucose 1-phosphate => ADP-glucose. ATP + D-Glucose 1-phosphate <=> Diphosphate + ADP-glucose (R00948, EC 2.7.7.27). Catalysed by glucose-1-phosphate adenylyltransferase: glgC (NYR63_01915).
(4) ADP-glucose => Amylose. ADP-glucose + Amylose <=> ADP + Amylose (R02421, EC 2.4.1.21). Catalysed by starch synthase: glgA (NYR63_01920).
(5) Amylose <=> Starch (R02110, EC 2.4.1.18). Catalysed by 1,4-alpha-glucan branching enzyme: glgB (NYR63_01905).

Further reactions:
* Starch => D-Glucose 1-phosphate. Starch + Orthophosphate <=> Amylose + D-Glucose 1-phosphate (R02111, EC 2.4.1.1). Catalysed by glycogen phosphorylase: NYR63_01925, glgP (NYR63_06480); 4-alpha-glucanotransferase: malQ (NYR63_06520); glycogen debranching enzyme: glgX (NYR63_01910).
* D-Glucose 6-phosphate <=> D-Fructose 6-phosphate (R00771, EC 5.3.1.9). Catalysed by glucose-6-phosphate isomerase: pgi (NYR63_05900).
* alpha,alpha-Trehalose => alpha,alpha'-Trehalose 6-phosphate. alpha,alpha-Trehalose + Protein N(pi)-phospho-L-histidine <=> alpha,alpha'-Trehalose 6-phosphate + Protein histidine (R02780, EC 2.7.1.201). Catalysed by sugar PTS system EIIA component: crr (NYR63_07005).
* Starch <=> Dextrin + Maltose (R02112, EC 3.2.1.1). Catalysed by alpha-amylase: NYR63_05160.
* Maltose => D-Glucose. Maltose + H2O <=> 2 D-Glucose (R00028, EC 3.2.1.20). Catalysed by alpha-glucosidase: NYR63_01265.
* Maltose => Maltose 6'-phosphate. Protein N(pi)-phospho-L-histidine + Maltose <=> Protein histidine + Maltose 6'-phosphate (R04111, EC 2.7.1.208). Catalysed by sugar PTS system EIIA component: crr.
* Maltose => D-Glucose + Amylose. Amylose + n D-Glucose <=> n Maltose (R05196, EC 2.4.1.25). Catalysed by 4-alpha-glucanotransferase: malQ.
* Maltodextrin => Maltose. Maltodextrin + H2O <=> Maltose (R11262, EC 3.2.1.1). Catalysed by alpha-amylase: NYR63_05160.
* Sucrose => D-Glucose + D-Fructose. Sucrose + H2O <=> D-Fructose + D-Glucose (R00801, EC 3.2.1.20, 3.2.1.26). Catalysed by alpha-glucosidase: NYR63_01265; beta-fructofuranosidase: NYR63_11180.
* D-Fructose => D-Fructose 6-phosphate. ATP + D-Fructose <=> ADP + D-Fructose 6-phosphate (R00760, EC 2.7.1.4). Catalysed by fructokinase: NYR63_11185.
* Sucrose => Sucrose 6-phosphate. Sucrose + Protein N(pi)-phospho-L-histidine <=> Sucrose 6-phosphate + Protein histidine (R00811, EC 2.7.1.211). Catalysed by sucrose PTS system EIIBCA or EIIBC component: NYR63_06980.
* Sucrose 6-phosphate => D-Fructose + D-Glucose 6-phosphate. Sucrose 6-phosphate + H2O <=> D-Fructose + D-Glucose 6-phosphate (R03921, EC 3.2.1.26). Catalysed by beta-fructofuranosidase: NYR63_11180.

Modules complete in this genome:
* Glycogen biosynthesis, glucose-1P => glycogen/starch (M00854)
